Organism: Xenorhabdus eapokensis. Proteins placed by automatic annotation (unreviewed entries).

Sub-pathway: 1-deoxy-D-xylulose 5-phosphate from D-glyceraldehyde 3-phosphate and pyruvate
Step 1 of 1: 1-deoxy-D-xylulose-5-phosphate synthase (EC 2.2.1.7). Genes: dxs (Xedl_01138, A0A1Q5TW18)
  D-glyceraldehyde 3-phosphate + pyruvate + H(+) = 1-deoxy-D-xylulose 5-phosphate + CO2 [RHEA:12605]

Pathway: 1-deoxy-D-xylulose 5-phosphate biosynthesis (metabolic intermediate biosynthesis) in Xenorhabdus eapokensis.
